# Protein homeostasis > proteolysis > cysteine-type peptidase activities > C13-class asparaginyl endopeptidase (Legumain)

Organism: Daucus carota
Source: MapMan bin assignment (PLAZA 5.0)

Genes assigned to this bin (5):
DCAR_000781, DCAR_004915, DCAR_027803, DCAR_027804, DCAR_027805

Identifier: 19.4.1.3
Parent bin: Protein homeostasis > proteolysis > cysteine-type peptidase activities
